MapMan bin: Protein modification > phosphorylation > TKL protein kinase superfamily > URK kinase families > protein kinase (URK-1)
Species: Salvia bowleyana
Database: MapMan bin assignment (PLAZA 5.0)
Identifier: 18.4.1.29.1
Parent bin: Protein modification > phosphorylation > TKL protein kinase superfamily > URK kinase families

Genes assigned to this bin (2):
- SalBow6G5047
- SalBow6G6537
